# Phytohormone action > ethylene > perception and signal transduction > signal modulator (ARGOS)

Organism: Malus domestica
Source: MapMan bin assignment (PLAZA 5.0)

Genes assigned to this bin (3):
- MD15G1142100
- MD14G1087100
- MD02G1000700

Identifier: 11.5.2.4
Parent bin: Phytohormone action > ethylene > perception and signal transduction
